EMBL GEMs Wenzhouxiangella marina KCTC 42284: Nitrogen metabolism
Organism: Wenzhouxiangella marina KCTC 42284
7 reactions and 6 genes.
The model file names no subsystems; reactions are grouped by the subsystem or pathway that their identifiers have in BiGG, VMH, KEGG or MetaCyc, so a group may be only a fragment of its pathway.

1. Agmatine deaminase (AGMDA), EC 3.5.3.12
   Agmatine + H2O => H+ + Ammonium + N-Carbamoylputrescine  (cytosol)
   Genes: WP_049725509.1

2. N-carbamoylputrescine amidohydrolase (CBPAH)
   2 H+ + 2 H2O + N-Carbamoylputrescine => Bicarbonate + Ammonium + Putrescine  (cytosol)
   Genes: WP_049727018.1

3. Allantoinase (ALLTN), EC 3.5.2.5
   Allantoin + H2O => Allantoate + H+  (cytosol)
   Genes: WP_049724963.1 or WP_049725896.1

4. GLYCL 2 (GLYCL_2), EC 2.1.2.10
   CO2 + 5,10-Methylenetetrahydrofolate + NADH + Ammonium => Glycine + NAD+ + 5,6,7,8-Tetrahydrofolate  (cytosol)
   Genes: WP_049724479.1

5. Nitric Oxide reductase (cytochrome b) periplasmic (NORZpp)
   Menaquinol 8 [cytosol] + 2 Nitric oxide [periplasm] => Menaquinone 8 [cytosol] + H2O [periplasm] + Nitrous oxide [periplasm]
   Genes: WP_049726454.1

6. Nitrite Reductase (Menaquinole-8, periplasm) (NTRIR4pp)
   3 Menaquinol 8 [cytosol] + 2 H+ [periplasm] + Nitrite [periplasm] => 3 Menaquinone 8 [cytosol] + 2 H2O [periplasm] + Ammonium [periplasm]

7. Ureidoglycolate hydrolase (UGLYCH), EC 3.5.3.19
   2 H+ + H2O + (-)-Ureidoglycolate => CO2 + Glyoxylate + 2 Ammonium  (cytosol)

Genes: WP_049725509.1, WP_049724963.1, WP_049725896.1, WP_049727018.1, WP_049724479.1, WP_049726454.1